A KEGG organism pathway
Organism: Shewanella avicenniae (Prokaryotes > Bacteria > other Gammaproteobacteria > Shewanella)
Derived from the reference map by orthology, which does not show that the pathway is active here.
Only part of this genome's gene assignments is listed here.

[Reaction sequence 1]
1. UDP => dUDP. dUDP + Thioredoxin disulfide + H2O <=> Thioredoxin + UDP (R02018, EC 1.17.4.1). Catalysed by ribonucleoside-diphosphate reductase alpha chain: nrdA (JYB87_08465); ribonucleoside-diphosphate reductase beta chain: nrdB (JYB87_08460).
2. dUDP <=> dUTP. ATP + dUDP <=> ADP + dUTP (R02331, EC 2.7.4.6). Catalysed by nucleoside-diphosphate kinase: ndk (JYB87_11700).
3. dUTP => dUMP. dUTP + H2O <=> dUMP + Diphosphate (R02100, EC 3.6.1.23). Catalysed by dUTP diphosphatase: dut (JYB87_01550).
4. dUMP => dTMP. dUMP + 5,10-Methylenetetrahydrofolate <=> Dihydrofolate + dTMP (R02101, EC 2.1.1.45). Catalysed by thymidylate synthase: thyA (JYB87_05540).
5. dTMP => dTDP. ATP + dTMP <=> ADP + dTDP (R02094, EC 2.7.4.9). Catalysed by dTMP kinase: JYB87_10310.
6. dTDP <=> dTTP. ATP + dTDP <=> ADP + dTTP (R02093, EC 2.7.4.6). Catalysed by nucleoside-diphosphate kinase: ndk.

[Reaction sequence 2]
1. ADP => dADP. dADP + Thioredoxin disulfide + H2O <=> Thioredoxin + ADP (R02017, EC 1.17.4.1). Catalysed by ribonucleoside-diphosphate reductase alpha chain: nrdA; ribonucleoside-diphosphate reductase beta chain: nrdB.
2. dADP => dATP. ATP + dADP <=> ADP + dATP (R01137, EC 2.7.4.6). Catalysed by nucleoside-diphosphate kinase: ndk.
3. New starting compound: GDP => dGDP. dGDP + Thioredoxin disulfide + H2O <=> GDP + Thioredoxin (R02019, EC 1.17.4.1). Catalysed by ribonucleoside-diphosphate reductase alpha chain: nrdA; ribonucleoside-diphosphate reductase beta chain: nrdB.
4. dGDP => dGTP. ATP + dGDP <=> ADP + dGTP (R01857, EC 2.7.4.6). Catalysed by nucleoside-diphosphate kinase: ndk.
5. New starting compound: CDP => dCDP. dCDP + Thioredoxin disulfide + H2O <=> Thioredoxin + CDP (R02024, EC 1.17.4.1). Catalysed by ribonucleoside-diphosphate reductase alpha chain: nrdA; ribonucleoside-diphosphate reductase beta chain: nrdB.
6. dCDP <=> dCTP. ATP + dCDP <=> ADP + dCTP (R02326, EC 2.7.4.6). Catalysed by nucleoside-diphosphate kinase: ndk.
7. New starting compound: UDP => dUDP. Reaction R02018 (nrdA, nrdB), as in step 1 of reaction sequence 1.
8. dUDP <=> dUTP. Reaction R02331 (ndk), as in step 2 of reaction sequence 1.

[Reaction sequence 3 (genes listed for only part of it)]
1. L-Glutamine => Carbamoyl phosphate. 2 ATP + L-Glutamine + HCO3- + H2O <=> 2 ADP + Orthophosphate + L-Glutamate + Carbamoyl phosphate (R00575, EC 6.3.5.5). Catalysed by carbamoyl-phosphate synthase large subunit: carB (JYB87_04455); carbamoyl-phosphate synthase small subunit: carA (JYB87_04450).
2. Carbamoyl phosphate => N-Carbamoyl-L-aspartate. Reaction R01397.
3. N-Carbamoyl-L-aspartate <=> (S)-Dihydroorotate. Reaction R01993.
4. (S)-Dihydroorotate <=> Orotate. (S)-Dihydroorotate + Quinone <=> Orotate + Hydroquinone (R01868, EC 1.3.5.2). Catalysed by dihydroorotate dehydrogenase: pyrD (JYB87_10220).
5. Orotate + 5-Phospho-alpha-D-ribose 1-diphosphate <=> Orotidine 5'-phosphate. Orotidine 5'-phosphate + Diphosphate <=> Orotate + 5-Phospho-alpha-D-ribose 1-diphosphate (R01870, EC 2.4.2.10). Catalysed by orotate phosphoribosyltransferase: pyrE (JYB87_01530).
6. Orotidine 5'-phosphate => UMP. Orotidine 5'-phosphate <=> UMP + CO2 (R00965, EC 4.1.1.23). Catalysed by orotidine-5'-phosphate decarboxylase: pyrF (JYB87_08525).

[Reaction sequence 4 (genes listed for only part of it)]
1. UMP <=> UDP. ATP + UMP <=> ADP + UDP (R00158, EC 2.7.4.22). Catalysed by uridylate kinase: pyrH (JYB87_12125).
2. UDP <=> UTP. ATP + UDP <=> ADP + UTP (R00156, EC 2.7.4.6). Catalysed by nucleoside-diphosphate kinase: ndk.
3. UTP => CTP. Reaction R00571 or R00573.
4. CTP <=> CDP. ATP + CDP <=> ADP + CTP (R00570, EC 2.7.4.6). Catalysed by nucleoside-diphosphate kinase: ndk.

[Further reactions]
- Uracil => UMP. UMP + Diphosphate <=> Uracil + 5-Phospho-alpha-D-ribose 1-diphosphate (R00966, EC 2.4.2.9). Catalysed by uracil phosphoribosyltransferase: upp (JYB87_10470).
- UMP => Uridine. UMP + H2O <=> Uridine + Orthophosphate (R00963, EC 3.1.3.5, 3.1.3.-). Catalysed by 5'-nucleotidase: JYB87_10485; 5'/3'-nucleotidase: surE (JYB87_05920); pyrimidine 5'-nucleotidase: yjjG (JYB87_01410).
- Uridine => UMP. ATP + Uridine <=> ADP + UMP (R00964, EC 2.7.1.48). Catalysed by uridine kinase: udk (JYB87_10330).
- UMP => Uracil. UMP + H2O <=> Uracil + D-Ribose 5-phosphate (R12955, EC 3.2.2.10). Catalysed by pyrimidine/purine-5'-nucleotide nucleosidase: JYB87_12205.
- Uridine => UMP. UTP + Uridine <=> UDP + UMP (R00967). Catalysed by uridine kinase: udk.
- Uridine => UMP. GTP + Uridine <=> GDP + UMP (R00968, EC 2.7.1.48). Catalysed by uridine kinase: udk.
- Uridine => UMP. ITP + Uridine <=> IDP + UMP (R00970). Catalysed by uridine kinase: udk.
- Uridine <=> Uracil. Uridine + Orthophosphate <=> Uracil + alpha-D-Ribose 1-phosphate (R01876, EC 2.4.2.3). Catalysed by uridine phosphorylase: udp (JYB87_17140).
- Uridine => UMP. dGTP + Uridine <=> dGDP + UMP (R01880). Catalysed by uridine kinase: udk.
- Uridine => UMP. dTTP + Uridine <=> dTDP + UMP (R02097). Catalysed by uridine kinase: udk.
- Uridine => UMP. dCTP + Uridine <=> dCDP + UMP (R02327). Catalysed by uridine kinase: udk.
- Uridine => UMP. dUTP + Uridine <=> dUDP + UMP (R02332). Catalysed by uridine kinase: udk.
- dUMP => dUDP. ATP + dUMP <=> ADP + dUDP (R02098, EC 2.7.4.9). Catalysed by dTMP kinase: JYB87_10310.
- dUMP => Deoxyuridine. dUMP + H2O <=> Deoxyuridine + Orthophosphate (R02102, EC 3.1.3.5, 3.1.3.89, 3.1.3.-). Catalysed by 5'-nucleotidase: JYB87_10485; 5'/3'-nucleotidase: surE; 5'-deoxynucleotidase: yfbR (JYB87_08550); pyrimidine 5'-nucleotidase: yjjG.
- Deoxyuridine <=> Uracil. Deoxyuridine + Orthophosphate <=> Uracil + 2-Deoxy-D-ribose 1-phosphate (R02484, EC 2.4.2.3, 2.4.2.4). Catalysed by uridine phosphorylase: udp; thymidine phosphorylase: deoA (JYB87_04585).
- dTMP => Thymidine. dTMP + H2O <=> Thymidine + Orthophosphate (R01569, EC 3.1.3.5, 3.1.3.89, 3.1.3.-). Catalysed by 5'-nucleotidase: JYB87_10485; 5'/3'-nucleotidase: surE; 5'-deoxynucleotidase: yfbR; pyrimidine 5'-nucleotidase: yjjG.
- dTMP => Thymine. dTMP + H2O <=> Thymine + 2-Deoxy-D-ribose 1-phosphate (R12956, EC 3.2.2.10). Catalysed by pyrimidine/purine-5'-nucleotide nucleosidase: JYB87_12205.
- Thymidine <=> Thymine + 2-Deoxy-D-ribose 1-phosphate. Thymidine + Orthophosphate <=> Thymine + 2-Deoxy-D-ribose 1-phosphate (R01570, EC 2.4.2.4). Catalysed by thymidine phosphorylase: deoA.
- dTTP => dTMP. dTTP + H2O <=> dTMP + Diphosphate (R11323, EC 3.6.1.9, 3.6.1.-). Catalysed by nucleoside triphosphate diphosphatase: mazG (JYB87_05885); nucleoside triphosphate pyrophosphatase: maf (JYB87_16125).
- UTP => UMP. UTP + H2O <=> UMP + Diphosphate (R00662, EC 3.6.1.9, 3.6.1.-). Catalysed by nucleoside triphosphate diphosphatase: mazG; nucleoside triphosphate pyrophosphatase: maf.
- UTP => dUTP. UTP + Formate <=> dUTP + CO2 + H2O (R11635, EC 1.1.98.6). Catalysed by ribonucleoside-triphosphate reductase (formate): nrdD (JYB87_11210).
- CTP => CMP. CTP + H2O <=> CMP + Diphosphate (R00515, EC 3.6.1.9, 3.6.1.-). Catalysed by nucleoside triphosphate diphosphatase: mazG; nucleoside triphosphate pyrophosphatase: maf.
- CMP => Cytosine. CMP + H2O <=> Cytosine + D-Ribose 5-phosphate (R00510, EC 3.2.2.10). Catalysed by pyrimidine/purine-5'-nucleotide nucleosidase: JYB87_12205.
- Cytidine => CMP. ATP + Cytidine <=> ADP + CMP (R00513, EC 2.7.1.48). Catalysed by uridine kinase: udk.
- CMP => Cytidine. CMP + H2O <=> Cytidine + Orthophosphate (R00511, EC 3.1.3.5, 3.1.3.-). Catalysed by 5'-nucleotidase: JYB87_10485; 5'/3'-nucleotidase: surE; pyrimidine 5'-nucleotidase: yjjG.
- Cytidine => CMP. UTP + Cytidine <=> UDP + CMP (R00516). Catalysed by uridine kinase: udk.
- CMP <=> CDP. ATP + CMP <=> ADP + CDP (R00512, EC 2.7.4.25). Catalysed by CMP/dCMP kinase: cmk (JYB87_08500).
- dCMP => Deoxycytidine. dCMP + H2O <=> Deoxycytidine + Orthophosphate (R01664, EC 3.1.3.5, 3.1.3.89, 3.1.3.-). Catalysed by 5'-nucleotidase: JYB87_10485; 5'/3'-nucleotidase: surE; 5'-deoxynucleotidase: yfbR; pyrimidine 5'-nucleotidase: yjjG.
- dCMP <=> dCDP. ATP + dCMP <=> ADP + dCDP (R01665, EC 2.7.4.25). Catalysed by CMP/dCMP kinase: cmk.
- 2'-Deoxy-5-hydroxymethylcytidine-5'-diphosphate => 2'-Deoxy-5-hydroxymethylcytidine-5'-triphosphate. 2'-Deoxy-5-hydroxymethylcytidine-5'-diphosphate + ATP <=> 2'-Deoxy-5-hydroxymethylcytidine-5'-triphosphate + ADP (R00139, EC 2.7.4.6). Catalysed by nucleoside-diphosphate kinase: ndk.
- Deoxycytidine => Deoxyuridine. Deoxycytidine + H2O <=> Deoxyuridine + Ammonia (R02485, EC 3.5.4.5). Catalysed by cytidine deaminase: cdd (JYB87_07610).
- dCTP => dUTP. dCTP + H2O <=> dUTP + Ammonia (R02325, EC 3.5.4.13). Catalysed by dCTP deaminase: dcd (JYB87_10325).
- Cytidine => CMP. GTP + Cytidine <=> GDP + CMP (R00517, EC 2.7.1.48). Catalysed by uridine kinase: udk.
- Cytidine => CMP. dATP + Cytidine <=> dADP + CMP (R01548). Catalysed by uridine kinase: udk.
- Cytidine => Uridine. Cytidine + H2O <=> Uridine + Ammonia (R01878, EC 3.5.4.5). Catalysed by cytidine deaminase: cdd.
- Cytidine => CMP. dGTP + Cytidine <=> dGDP + CMP (R02091). Catalysed by uridine kinase: udk.
- Cytidine => CMP. dCTP + Cytidine <=> dCDP + CMP (R02371). Catalysed by uridine kinase: udk.
- Cytidine => CMP. dUTP + Cytidine <=> dUDP + CMP (R02372). Catalysed by uridine kinase: udk.
- CTP => dCTP. CTP + Formate <=> dCTP + CO2 + H2O (R11636, EC 1.1.98.6). Catalysed by ribonucleoside-triphosphate reductase (formate): nrdD.
- 3'-UMP => Uridine. 3'-UMP + H2O <=> Uridine + Orthophosphate (R01877, EC 3.1.3.6). Catalysed by 5'/3'-nucleotidase: surE.
- 3'-CMP => Cytidine. 3'-CMP + H2O <=> Cytidine + Orthophosphate (R02370, EC 3.1.3.6). Catalysed by 5'/3'-nucleotidase: surE.

This pathway is Pyrimidine metabolism - Shewanella avicenniae.
KEGG pathway savi00240
Class: Metabolism > Nucleotide metabolism

[Modules complete in this genome]
- Deoxyribonucleotide biosynthesis, ADP/GDP/CDP/UDP => dATP/dGTP/dCTP/dUTP (M00053)
- Pyrimidine deoxyribonucleotide biosynthesis, UDP => dTTP (M00938)
